# Integrated stress response (ISR) signaling pathway - Sorangium sp. So ce836
KEGG pathway sorg04156
Organism: Sorangium sp. So ce836 (Prokaryotes > Bacteria > Myxococcota > Sorangium)
Genes are placed on KEGG's reference pathway by orthology. The organism may not use every step.
Only part of this genome's gene assignments is listed here.
Class: Cellular Processes > Cell growth and death

Genes
* dnaK_1 (NQZ70_00003): molecular chaperone DnaK [K04043]
* dnaK_2 (NQZ70_03042): molecular chaperone DnaK [K04043]
* NQZ70_09015: molecular chaperone DnaK [K04043]
* dnaK_4 (NQZ70_10412): molecular chaperone DnaK [K04043]
* groL (NQZ70_03565): chaperonin GroEL [K04077; EC 5.6.1.7]
* groL5 (NQZ70_07369): chaperonin GroEL [K04077; EC 5.6.1.7]
* chaC (NQZ70_04670): glutathione-specific gamma-glutamylcyclotransferase [K07232; EC 4.3.2.7]
